Coenzyme metabolism > thiamine pyrophosphate biosynthesis > thiamine monophosphate phosphatase (Th2)
Arabidopsis thaliana, MapMan bin assignment (MapMan store resource 532)

Identifier: 7.2.4
Parent bin: Coenzyme metabolism > thiamine pyrophosphate biosynthesis

Genes assigned to this bin (1):
- AT5G32470 (heme oxygenase-like, multi-helical)
